Glycolysis in Amblyomma maculatum

Class: Carbohydrate degradation. Proteins placed by automatic annotation (unreviewed entries).

Sub-pathway: D-glyceraldehyde 3-phosphate and glycerone phosphate from D-glucose
Step 1 of 4: hexokinase (EC 2.7.1.1); glucokinase (EC 2.7.1.2); mannokinase (EC 2.7.1.7). Genes: G3MJM6, G3MQQ3
  D-glucose + ATP = D-glucose 6-phosphate + ADP + H(+) [RHEA:17825]
  a D-hexose + ATP = a D-hexose 6-phosphate + ADP + H(+) [RHEA:22740]
  D-fructose + ATP = D-fructose 6-phosphate + ADP + H(+) [RHEA:16125]
  D-mannose + ATP = D-mannose 6-phosphate + ADP + H(+) [RHEA:11028]
Step 2 of 4: glucose-6-phosphate isomerase (EC 5.3.1.9). Genes: pgi (G3MM22)
  alpha-D-glucose 6-phosphate = beta-D-fructose 6-phosphate [RHEA:11816]
Step 4 of 4: fructose-bisphosphate aldolase (EC 4.1.2.13). Genes: G3MI94, G3MQ77
  beta-D-fructose 1,6-bisphosphate = D-glyceraldehyde 3-phosphate + dihydroxyacetone phosphate [RHEA:14729]

Sub-pathway: D-glyceraldehyde 3-phosphate from glycerone phosphate
Step 1 of 1: triose-phosphate isomerase (EC 5.3.1.1). Genes: G3MMH0, G3MMH1
  D-glyceraldehyde 3-phosphate = dihydroxyacetone phosphate [RHEA:18585]

Sub-pathway: pyruvate from D-glyceraldehyde 3-phosphate
Step 1 of 5: glyceraldehyde-3-phosphate dehydrogenase (phosphorylating) (EC 1.2.1.12); glyceraldehyde-3-phosphate dehydrogenase (NAD(P)(+)) (phosphorylating) (EC 1.2.1.59). Genes: G3MGB9, G3MKE0
  D-glyceraldehyde 3-phosphate + phosphate + NAD(+) = (2R)-3-phospho-glyceroyl phosphate + NADH + H(+) [RHEA:10300]
Step 2 of 5: phosphoglycerate kinase (EC 2.7.2.3). Genes: G3MND2, G3MND3
  (2R)-3-phosphoglycerate + ATP = (2R)-3-phospho-glyceroyl phosphate + ADP [RHEA:14801]
Step 5 of 5: pyruvate kinase (EC 2.7.1.40). Genes: G3MLC1
  pyruvate + ATP = phosphoenolpyruvate + ADP + H(+) [RHEA:18157]

Not placed at a step:
Other members. Genes: G3MHE3, G3MM94
